Organism: Thellungiella parvula
Source: PlantRegMap
Method: promoter motif matches that lie in conserved elements or pass the FunTFBS conservation filter

Targets with a motif in a conserved element (23):
Tp1g05820, Tp1g09150, Tp2g05630, Tp2g05830, Tp2g12120, Tp2g16870, Tp2g28870, Tp3g00830, Tp3g08690, Tp3g10060, Tp3g21790, Tp3g33870, Tp4g19130, Tp4g26340, Tp5g01210, Tp5g01490, Tp5g02130, Tp6g30600, Tp6g34850, Tp6g36130, Tp6g39300, Tp7g18180, Tp7g26420

Regulon: Tp1g36800 targets
